L-arginine degradation via ADI pathway in Desemzia incerta

Class: Amino-acid degradation. Proteins placed by automatic annotation (unreviewed entries).

Sub-pathway: carbamoyl phosphate from L-arginine
Step 1 of 2: arginine deiminase (EC 3.5.3.6). Genes: arcA (SAMN04488506_0830, A0A1I5W8F7)
  L-arginine + H2O = L-citrulline + NH4(+) [RHEA:19597]
